Organism: Burkholderia paludis. Proteins placed by automatic annotation (unreviewed entries).

Sub-pathway: spermidine from putrescine
Step 1 of 1: spermidine synthase (EC 2.5.1.16). Genes: speE (BPA30113_01371, A0A6J5DLN0), speE (BPA30113_03707, A0A6J5E7N3)
  S-adenosyl 3-(methylsulfanyl)propylamine + putrescine = S-methyl-5'-thioadenosine + spermidine + H(+) [RHEA:12721]

Pathway: spermidine biosynthesis (amine and polyamine biosynthesis) in Burkholderia paludis.
